Pathway: ADP-ribosylation pathway, mono and poly-ribosylation
Species: Heterocephalus glaber
Database: Rat Genome Database Pathway Ontology annotations
Description: Mono- and poly-ADP-ribosylation of proteins is carried out by members of the PARP family. Proteins with particular domains or modules are involved in the recognition of modified proteins while others reverse the modification. Protein ADP-ribosylation plays important roles in DNA damage repair, cell-cycle, transcription and cell death pathways.
Identifier: PW:0002582
Parent terms: is a nicotinamide adenine nucleotide utilization pathway
Evidence codes: ISO sequence orthology

Genes annotated directly (22):
- Aplf (aprataxin and PNKP like factor): ISO PMID:26091342
- Macrod1 (mono-ADP ribosylhydrolase 1): ISO PMID:26091342
- Macrod2 (mono-ADP ribosylhydrolase 2): ISO PMID:26091342
- Oard1 (O-acyl-ADP-ribose deacylase 1): ISO PMID:26091342
- Parg (poly(ADP-ribose) glycohydrolase): ISO PMID:26091342
- Parp1 (poly(ADP-ribose) polymerase 1): ISO PMID:26091342
- Parp11 (poly(ADP-ribose) polymerase family member 11): ISO PMID:26091342
- Parp12 (poly(ADP-ribose) polymerase family member 12): ISO PMID:26091342
- Parp14 (poly(ADP-ribose) polymerase family member 14): ISO PMID:26091342
- Parp16 (poly(ADP-ribose) polymerase family member 16): ISO PMID:26091342
- Parp2 (poly(ADP-ribose) polymerase 2): ISO PMID:26091342
- Parp3 (poly(ADP-ribose) polymerase family member 3): ISO PMID:26091342
- Parp4 (poly(ADP-ribose) polymerase family member 4): ISO PMID:26091342
- Parp6 (poly(ADP-ribose) polymerase family member 6): ISO PMID:26091342
- Parp8 (poly(ADP-ribose) polymerase family member 8): ISO PMID:26091342
- Parp9 (poly(ADP-ribose) polymerase family member 9): ISO PMID:26091342
- Rnf146 (ring finger protein 146): ISO PMID:26091342
- Tiparp (TCDD inducible poly(ADP-ribose) polymerase): ISO PMID:26091342
- Tnks (tankyrase): ISO PMID:26091342
- Tnks2 (tankyrase 2): ISO PMID:26091342
- Zc3hav1 (zinc finger CCCH-type containing, antiviral 1): ISO PMID:26091342
- Znf605 (zinc finger protein 605): ISO PMID:26091342
